# RNA processing > pre-mRNA splicing > U6-associated LSm accessory ribonucleoprotein complex > component LSm3

Organism: Chlamydomonas reinhardtii
Source: MapMan bin assignment (PLAZA 5.0)

Genes assigned to this bin (1):
- CHLRE_16g662300v5 (uncharacterized protein)

Identifier: 16.2.3.3
Parent bin: RNA processing > pre-mRNA splicing > U6-associated LSm accessory ribonucleoprotein complex
